Nitrotoluene degradation - Parasalinivibrio latis
KEGG pathway plas00633
Organism: Parasalinivibrio latis (Prokaryotes > Bacteria > other Gammaproteobacteria > Parasalinivibrio)
Derived from the reference map by orthology, which does not show that the pathway is active here.
Only part of this genome's gene assignments is listed here.
Class: Metabolism > Xenobiotics biodegradation and metabolism

Reactions:
  2,4-Diamino-6-nitrotoluene <=> 2,4-Diamino-6-hydroxylaminotoluene (R08034, EC 1.12.99.6). Catalysed by uptake hydrogenase small subunit: NF212_03270.
